Hydrolases: acting on ether bonds (EC 3.3) in the metabolic network rhea_CAEEL of Caenorhabditis elegans

- soluble epoxide hydrolase: 14,15-epoxy-(5Z,8Z,11Z)-eicosatrienoate + H2O <=> 14,15-dihydroxy-(5Z,8Z,11Z)-eicosatrienoate [generic compartment 1]. Genes: ceeh-1. EC 3.3.2.10
- soluble epoxide hydrolase: (11S,12R)-epoxy-(5Z,8Z,14Z)-eicosatrienoate + H2O <=> 11,12-dihydroxy-(5Z,8Z,14Z)-eicosatrienoate [generic compartment 1]. Genes: ceeh-1. EC 3.3.2.10
- soluble epoxide hydrolase: 8,9-epoxy-(5Z,11Z,14Z)-eicosatrienoate + H2O <=> 8,9-dihydroxy-(5Z,11Z,14Z)-eicosatrienoate [generic compartment 1]. Genes: ceeh-1. EC 3.3.2.10
- soluble epoxide hydrolase: an ethanediol <=> an epoxide + H2O [generic compartment 1]. Genes: ceeh-1 or ceeh-2. EC 3.3.2.10
- soluble epoxide hydrolase: 9,10-epoxy-(12Z)-octadecenoate + H2O <=> 9,10-dihydroxy-(12Z)-octadecenoate [generic compartment 1]. Genes: ceeh-1. EC 3.3.2.10
- soluble epoxide hydrolase: (12R,13S)-epoxy-(9Z)-octadecenoate + H2O <=> 12,13-dihydroxy-(9Z)-octadecenoate [generic compartment 1]. Genes: ceeh-1. EC 3.3.2.10
